One subsystem of Gut microbiome atlas model msp_1463, a genome-scale metabolic model of unclassified Succinivibrionaceae (metagenomic species pangenome msp_1463): 5 reactions.
The model file names no subsystems; reactions are grouped by the subsystem or pathway that their identifiers have in BiGG, VMH, KEGG or MetaCyc, so a group may be only a fragment of its pathway.

1. Sulfur:oxygen oxidoreductase, EC 1.13.11.18
   H2O + O2 + S => H+ + Sulfite  (cytosol)

2. Sulfite:ferricytochrome-c oxidoreductase, EC 1.8.2.1
   H2O + Sulfite + 2 Cytochrome c3+ => Sulfate + 3 H+ + 2 Cytochrome c2+  (cytosol)

3. hydrogen-sulfide:NADP+ oxidoreductase, EC 1.8.1.2, 1.8.2.2
   3 NADPH + 4 H+ + Sulfite => 3 H2O + 3 NADP + H2S  (cytosol)

4. thiosulfate:cyanide sulfurtranserase, EC 2.8.1.1
   Sulfite + Thiocyanate => HCN + H2S2O3  (cytosol)

5. adenosine 3',5'-bisphosphate,sulfite:oxidized-thioredoxin oxidoreductase, EC 1.8.4.8
   3-phosphoadenylylsulfate + trdrd => Adenosine 3-5-bisphosphate + Sulfite + trdox  (cytosol)

Subsystem: Sulfur metabolism